Menaquinone biosynthesis in Georgenia thermotolerans

Class: Quinol/quinone metabolism. Proteins placed by automatic annotation (unreviewed entries).

Sub-pathway: menaquinol from 1,4-dihydroxy-2-naphthoate
Step 1 of 2: 1,4-dihydroxy-2-naphthoate polyprenyltransferase (EC 2.5.1.74). Genes: menA (GB883_09475, A0A7J5UPM9)
  an all-trans-polyprenyl diphosphate + 1,4-dihydroxy-2-naphthoate + H(+) = a 2-demethylmenaquinol + CO2 + diphosphate [RHEA:26478]
Step 2 of 2: demethylmenaquinone methyltransferase (EC 2.1.1.163). Genes: menG (GB883_16775, A0A7J5ULY8)
  a 2-demethylmenaquinol + S-adenosyl-L-methionine = a menaquinol + S-adenosyl-L-homocysteine + H(+) [RHEA:42640]

Not placed at a step:
Member: o-succinylbenzoate synthase (EC 4.2.1.113). Genes: menC (GB883_20605, A0A7J5UIT9)
  (1R,6R)-6-hydroxy-2-succinyl-cyclohexa-2,4-diene-1-carboxylate = 2-succinylbenzoate + H2O [RHEA:10196]
Member: 1,4-dihydroxy-2-naphthoyl-CoA synthase (EC 4.1.3.36). Genes: menB (GB883_09490, A0A7J5UQ77)
  2-succinylbenzoyl-CoA + H(+) = 1,4-dihydroxy-2-naphthoyl-CoA + H2O [RHEA:26562]
